Receptor: HERK2
Organism: Arabidopsis thaliana

Ligands in cell-cell communication lists:
1. ANX1 (Receptor-like protein kinase ANXUR1): listed by PlantPhoneDB; from orthologs
2. ANX2 (Receptor-like protein kinase ANXUR2): listed by PlantPhoneDB; from orthologs
3. AT1G23410: listed by PlantPhoneDB; from orthologs
4. AT1G24140: listed by PlantPhoneDB; from orthologs
5. AT1G59970: listed by PlantPhoneDB; from orthologs
6. AT2G21480: listed by PlantPhoneDB; from orthologs
7. AT2G23200: listed by PlantPhoneDB; from orthologs
8. AT2G36170: listed by PlantPhoneDB; from orthologs
9. AT2G39360: listed by PlantPhoneDB; from orthologs
10. AT4G39110: listed by PlantPhoneDB; from orthologs
11. AT5G24010: listed by PlantPhoneDB; from orthologs
12. AT5G38990: listed by PlantPhoneDB; from orthologs
13. AT5G39000: listed by PlantPhoneDB; from orthologs
14. AT5G39020: listed by PlantPhoneDB; from orthologs
15. AT5G39030: listed by PlantPhoneDB; from orthologs
16. AT5G61350: listed by PlantPhoneDB; from orthologs
17. ATMPK13: listed by PlantPhoneDB; from orthologs
18. FER (Receptor-like protein kinase FERONIA): listed by PlantPhoneDB; from orthologs
19. HERK1 (Receptor-like protein kinase HERK 1): listed by PlantPhoneDB; from orthologs
20. HSP81-2: listed by PlantPhoneDB; from orthologs
21. HSP81-3: listed by PlantPhoneDB; from orthologs
22. HSP90.1: listed by PlantPhoneDB; from orthologs
23. Hsp81.4: listed by PlantPhoneDB; from orthologs
24. MMP: listed by PlantPhoneDB; from orthologs
25. MPK1 (Mitogen-activated protein kinase 1): listed by PlantPhoneDB; from orthologs
26. MPK10 (Mitogen-activated protein kinase 10): listed by PlantPhoneDB; from orthologs
27. MPK11 (Mitogen-activated protein kinase 11): listed by PlantPhoneDB; from orthologs
28. MPK12 (Mitogen-activated protein kinase 12): listed by PlantPhoneDB; from orthologs
29. MPK14 (Mitogen-activated protein kinase 14): listed by PlantPhoneDB; from orthologs
30. MPK2 (Mitogen-activated protein kinase 2): listed by PlantPhoneDB; from orthologs
31. MPK3 (Mitogen-activated protein kinase 3): listed by PlantPhoneDB; from orthologs
32. MPK4 (Mitogen-activated protein kinase 4): listed by PlantPhoneDB; from orthologs
33. MPK5 (Mitogen-activated protein kinase 5): listed by PlantPhoneDB; from orthologs
34. MPK6 (Mitogen-activated protein kinase 6): listed by PlantPhoneDB; from orthologs
35. MPK7 (Mitogen-activated protein kinase 7): listed by PlantPhoneDB; from orthologs
36. RALF1 (Protein RALF-like 1): listed by PlantPhoneDB; from STRING
37. RALF23 (Rapid alkalinization factor 23): listed by PlantPhoneDB; from STRING
38. RALFL4 (Protein RALF-like 4): listed by PlantPhoneDB; from STRING
39. THE1 (Receptor-like protein kinase THESEUS 1): listed by PlantPhoneDB; from orthologs
40. UBQ1: listed by PlantPhoneDB; from orthologs
41. UBQ10 (Polyubiquitin 10): listed by PlantPhoneDB; from orthologs
42. UBQ11 (Polyubiquitin 11): listed by PlantPhoneDB; from orthologs
43. UBQ14 (Polyubiquitin 14): listed by PlantPhoneDB; from orthologs
44. UBQ3 (Polyubiquitin 3): listed by PlantPhoneDB; from orthologs
45. UBQ5: listed by PlantPhoneDB; from orthologs
46. UBQ6: listed by PlantPhoneDB; from orthologs
47. UBQ9 (Polyubiquitin 9): listed by PlantPhoneDB; from orthologs